A KEGG organism pathway
Organism: Arthrobacter polaris (Prokaryotes > Bacteria > Actinomycetota > Arthrobacter)
Genes are placed on KEGG's reference pathway by orthology. The organism may not use every step.
Only part of this genome's gene assignments is listed here.

[Reaction sequence 1 (genes listed for only part of it)]
(1) L-Aspartate => Iminoaspartate. L-Aspartate + Oxygen <=> Iminoaspartate + Hydrogen peroxide (R00481, EC 1.4.3.16). Catalysed by L-aspartate oxidase: nadB (J0916_09385).
(2) Iminoaspartate => Quinolinate. Quinolinate + 2 H2O + Orthophosphate <=> Iminoaspartate + Glycerone phosphate (R04292, EC 2.5.1.72). Catalysed by quinolinate synthase: nadA (J0916_09390).
(3) Quinolinate => Nicotinate D-ribonucleotide. Nicotinate D-ribonucleotide + Diphosphate + CO2 <=> Quinolinate + 5-Phospho-alpha-D-ribose 1-diphosphate (R03348, EC 2.4.2.19). Catalysed by nicotinate-nucleotide pyrophosphorylase (carboxylating): J0916_09380.
(4) Nicotinate D-ribonucleotide <=> Deamino-NAD+. Reaction R03005.
(5) Deamino-NAD+ => NAD+. ATP + Deamino-NAD+ + Ammonia <=> AMP + Diphosphate + NAD+ (R00189, EC 6.3.1.5). Catalysed by NAD+ synthase: nadE (J0916_13785).

[Further reactions]
  Maleic acid <=> Fumarate (R01087, EC 5.2.1.1). Catalysed by maleate isomerase: J0916_08035.
  Blue pigment => 3,3'-Bipyridine-2,2',5,5',6,6'-hexol. 3,3'-Bipyridine-2,2',5,5',6,6'-hexol + NAD+ <=> Blue pigment + NADH + H+ (R10131, EC 1.1.1.328). Catalysed by nicotine blue oxidoreductase: J0916_06280.
  Blue pigment => 3,3'-Bipyridine-2,2',5,5',6,6'-hexol. 3,3'-Bipyridine-2,2',5,5',6,6'-hexol + NADP+ <=> Blue pigment + NADPH + H+ (R10132, EC 1.1.1.328). Catalysed by nicotine blue oxidoreductase: J0916_06280.
  Succinate semialdehyde => Succinate. Succinate semialdehyde + NAD+ + H2O <=> Succinate + NADH + H+ (R00713, EC 1.2.1.16). Catalysed by succinate-semialdehyde dehydrogenase / glutarate-semialdehyde dehydrogenase: J0916_02360, J0916_16235.
  Succinate semialdehyde => Succinate. Succinate semialdehyde + NADP+ + H2O <=> Succinate + NADPH + H+ (R00714, EC 1.2.1.16, 1.2.1.79). Catalysed by succinate-semialdehyde dehydrogenase / glutarate-semialdehyde dehydrogenase: J0916_02360, J0916_16235.
  Nicotinate D-ribonucleotide <=> Nicotinate. Nicotinate D-ribonucleotide + Diphosphate + ADP + Orthophosphate <=> Nicotinate + 5-Phospho-alpha-D-ribose 1-diphosphate + ATP + H2O + H+ (R01724, EC 6.3.4.21). Catalysed by nicotinate phosphoribosyltransferase: J0916_09495.
  Nicotinate D-ribonucleotide => Nicotinate D-ribonucleoside. Nicotinate D-ribonucleotide + H2O <=> Nicotinate D-ribonucleoside + Orthophosphate (R03346, EC 3.1.3.5). Catalysed by 5'-nucleotidase: J0916_13770.
  Nicotinate D-ribonucleoside <=> Nicotinate. Nicotinate D-ribonucleoside + Orthophosphate <=> Nicotinate + alpha-D-Ribose 1-phosphate + H+ (R02295, EC 2.4.2.1). Catalysed by purine-nucleoside phosphorylase: J0916_02650.
  Nicotinamide => Nicotinate. Nicotinamide + H2O <=> Nicotinate + Ammonia (R01268, EC 3.5.1.19). Catalysed by nicotinamidase/pyrazinamidase: J0916_09500.
  NAD+ => NADP+. ATP + NAD+ <=> ADP + NADP+ (R00104, EC 2.7.1.23). Catalysed by NAD+ kinase: J0916_04240.
  Nicotinamide D-ribonucleotide => Nicotinate D-ribonucleotide. Nicotinamide D-ribonucleotide + H2O <=> Nicotinate D-ribonucleotide + Ammonia (R02322, EC 3.5.1.42). Catalysed by nicotinamide-nucleotide amidase: J0916_03785.
  Nicotinamide D-ribonucleotide => Nicotinamide-beta-riboside. Nicotinamide D-ribonucleotide + H2O <=> Nicotinamide-beta-riboside + Orthophosphate (R02323, EC 3.1.3.5). Catalysed by 5'-nucleotidase: J0916_13770.
  Nicotinamide-beta-riboside <=> Nicotinamide. Nicotinamide-beta-riboside + Orthophosphate <=> Nicotinamide + alpha-D-Ribose 1-phosphate (R02294, EC 2.4.2.1). Catalysed by purine-nucleoside phosphorylase: J0916_02650.

The pathway described above: Nicotinate and nicotinamide metabolism - Arthrobacter polaris
KEGG pathway apoa00760
Class: Metabolism > Metabolism of cofactors and vitamins
